EMBL GEMs Pseudoxanthomonas indica P15: Mannan Metabolism
Organism: Pseudoxanthomonas indica P15
3 reactions and 1 gene.
The model file names no subsystems; reactions are grouped by the subsystem or pathway that their identifiers have in BiGG, VMH, KEGG or MetaCyc, so a group may be only a fragment of its pathway.

1. Mannase (MANA3)
   H2O + Mannotetraose → D-Mannose + Mannotriose (beta-1,4)  (cytosol)
   Genes: WP_079722510.1

2. Mannase (MANA2)
   H2O + Mannotriose (beta-1,4) → D-Mannose + Mannobiose (beta-1,4)  (cytosol)
   Genes: WP_079722510.1

3. Mannase (MANA1)
   H2O + Mannobiose (beta-1,4) → 2 D-Mannose  (cytosol)
   Genes: WP_079722510.1